Organism: Manihot esculenta
Source: MapMan bin assignment (MapMan store resource 540)

Genes assigned to this bin (1):
- LOC110606543 (sister chromatid cohesion protein SCC4)

MapMan bin: Cell division > cell cycle organisation > sister chromatid separation > cohesin loading > SCC2-SCC4 adherin complex > adherin (SCC4)
Identifier: 13.2.5.2.1.2
Parent bin: Cell division > cell cycle organisation > sister chromatid separation > cohesin loading > SCC2-SCC4 adherin complex
